KBase model GCF_000828855.1, a genome-scale metabolic model of Metamycoplasma canadense: subsystems with one or two reactions
The model file names no subsystems; reactions are grouped by the subsystem or pathway that their identifiers have in BiGG, VMH, KEGG or MetaCyc, so a group may be only a fragment of its pathway.

(aminomethyl)phosphonate degradation
- H2O + PPi -> 2 Phosphate + H+ in the cytosol. diphosphate phosphohydrolase (EC 3.6.1.1), encoded by MCAN360_RS00185.

Taurine and hypotaurine metabolism
- ATP + Acetate <-> ADP + Acetylphosphate in the cytosol. ATP:acetate phosphotransferase (EC 2.7.2.1, 2.7.2.15), encoded by MCAN360_RS01185.

Transport, Vacuolar
- H2O [cytosol] -> H2O [extracellular space]. H2Ot5, no gene assigned.

Oxidative Phosphorylation
- L-Lactate + Ubiquinone-8 -> Pyruvate + Ubiquinol-8 in the cytosol. lactate oxidation (EC 1.1.2.3), encoded by MCAN360_RS01080.
- L-Lactate + Menaquinone 8 -> Pyruvate + Menaquinol 8 in the cytosol. L-Lactate dehydrogenase (menaquinone) (EC 1.1.2.3), encoded by MCAN360_RS01080.

superpathway of phospholipid biosynthesis I (bacteria)
- Glycerol-3-phosphate + strcoa -> CoA + 1-octadecanoyl-sn-glycerol 3-phosphate in the cytosol. acyl-CoA:sn-glycerol-3-phosphate 1-O-acyltransferase (EC 2.3.1.15), encoded by MCAN360_RS00420 and MCAN360_RS00610.

Carbon fixation in photosynthetic organisms
- Sedoheptulose 1,7-bisphosphate <-> Glycerone-phosphate + D-Erythrose4-phosphate in the cytosol. Sedoheptulose 1,7-bisphosphate D-glyceraldehyde-3-phosphate-lyase (EC 4.1.2.-, 4.1.2.13), encoded by MCAN360_RS01875.
- Phosphate + D-fructose-6-phosphate -> H2O + Acetylphosphate + D-Erythrose4-phosphate in the cytosol. D-fructose-6-phosphate D-erythrose-4-phosphate-lyase (adding phosphate; acetyl-phosphate-forming) (EC 4.1.2.22), encoded by MCAN360_RS02350.

Lysine degradation
- 2-Oxo-6-aminocaproate -> H2O + H+ + delta1-Piperideine-2-carboxylate in the cytosol. 6-Amino-2-oxohexanoate cyclation, no gene assigned.

Methane metabolism
- ATP + D-fructose-6-phosphate -> ADP + H+ + D-fructose-1,6-bisphosphate in the cytosol. ATP:D-fructose-6-phosphate 1-phosphotransferase (EC 2.7.1.11), no gene assigned.
- D-fructose-1,6-bisphosphate <-> Glycerone-phosphate + Glyceraldehyde3-phosphate in the cytosol. D-fructose-1,6-bisphosphate D-glyceraldehyde-3-phosphate-lyase (glycerone-phosphate-forming) (EC 4.1.2.13), encoded by MCAN360_RS01875.

Fructose and mannose metabolism
- D-fructose-1-phosphate <-> Glycerone-phosphate + D-Glyceraldehyde in the cytosol. D-Fructose 1-phosphate D-glyceraldehyde-3-phosphate-lyase (EC 4.1.2.13), encoded by MCAN360_RS01875.

Glutathione metabolism
- H2O + Cys-Gly <-> Glycine + L-Cysteine in the cytosol. L-cysteinylglycine dipeptidase (EC 3.4.11.1, 3.4.11.2, 3.4.11.23), encoded by MCAN360_RS02500 or (MCAN360_RS00740 and MCAN360_RS00745) or MCAN360_RS00045.
- L-Glutamate + Cys-Gly -> H2O + GSH in the cytosol. glutathione gamma-glutamylaminopeptidase (EC 2.3.2.2, 3.4.19.13), no gene assigned.

ATP biosynthesis
- ADP [cytosol] + Phosphate [cytosol] + 4 H+ [extracellular space] <-> H2O [cytosol] + ATP [cytosol] + 3 H+ [cytosol]. F(1)-ATPase (EC 3.6.3.14, 7.1.2.2), encoded by MCAN360_RS02110 and MCAN360_RS02340 and MCAN360_RS02095 and MCAN360_RS02100 and MCAN360_RS02115 and MCAN360_RS02105.

Inorganic Ion Transport and Metabolism
- H2O [cytosol] + ATP [cytosol] + fe3 [extracellular space] -> ADP [cytosol] + Phosphate [cytosol] + H+ [cytosol] + fe3 [cytosol]. ATP phosphohydrolase (ferric-ion-transporting) (EC 3.6.3.30, 7.2.2.e), no gene assigned.
- Sulfate + H+ -> 2 O2 + H2S in the cytosol. Hydrogen sulfide oxidation, no gene assigned.

Glycerolipid metabolism
- NAD + Glycerol <-> NADH + H+ + D-Glyceraldehyde in the cytosol. Glycerol:NAD+ oxidoreductase (EC 1.1.1.-, 1.1.1.1, 1.1.1.21), encoded by MCAN360_RS00450.

Channel-type facilitator
- H+ [extracellular space] + K+ [cytosol] <-> H+ [cytosol] + K+ [extracellular space]. potassium transport out via proton antiport (EC 2.A.37.-.-), encoded by MCAN360_RS01695 or MCAN360_RS01700.

Nucleotide Metabolism
- AMP + Triphosphate <-> ADP + PPi in the cytosol. adenylate kinase (Inorganic triphosphate), encoded by MCAN360_RS02495.

Pentose and glucuronate interconversions
- ADP + H+ + D-Ribulose5-phosphate -> ATP + D-Ribulose in the cytosol. ATP:D-ribulose 5-phosphotransferase (EC 2.7.1.16, 2.7.1.47), no gene assigned.
- H2O + NADP + 2,5-Dioxopentanoate -> NADPH + 2-Oxoglutarate + 2 H+ in the cytosol. 2,5-dioxopentanoate:NADP+ 5-oxidoreductase (EC 1.2.1.26, 1.2.1.3), no gene assigned.

D-arabinose degradation II
- D-Ribulose -> D-Arabinose in the cytosol. D-arabinose aldose-ketose-isomerase (EC 5.3.1.3), no gene assigned.

Cell wall biosynthesis
- Phosphate + 2 H+ + UMP + N-Acetyl-D-glucosamine -> 2 H2O + UDP-N-acetylglucosamine in the cytosol. Tag O reaction for initiation of teichoic acid, no gene assigned.

Xylene degradation
- NAD + CoA + Propanal -> NADH + H+ + Propionyl-CoA in the cytosol. propanal:NAD+ oxidoreductase (CoA-acylating) (EC 1.2.1.-, 1.2.1.87), no gene assigned.

Teichoic acid biosynthesis
- Isopentenyldiphosphate + all-trans-Hexaprenyl diphosphate -> PPi + H+ + all-trans-Heptaprenyl diphosphate in the cytosol. trans-hexaprenyltranstransferase (EC 2.5.1.-, 2.5.1.30), no gene assigned.

Fatty acid synthesis
- 8 H2O + 16 NADP + 7 CO2 + 7 ACP + Octadecanoyl-ACP -> 16 NADPH + 15 H+ + Acetoacetyl-ACP + 7 Malonyl-acyl-carrierprotein- in the cytosol. Fatty acid biosynthesis (n-C18:0), no gene assigned.

Aminobenzoate degradation
- NADP + CO2 + NH3 + Catechol -> NADPH + O2 + 3 H+ + Anthranilate in the cytosol. Anthranilate,NADPH:oxygen oxidoreductase (1,2-hydroxylating, deaminating, decarboxylating) (EC 1.14.12.1), no gene assigned.

superpathway of chorismate metabolism
- 1-4-Dihydroxy-2-naphthoate + Farnesylfarnesylgeraniol -> CO2 + PPi + 2-Demethylmenaquinol 8 in the cytosol. 1,4-dihydroxy-2-naphthoate octaprenyltransferase (EC 2.5.1.74), no gene assigned.
- H2O + GTP -> Formate + H+ + 7,8-Dihydroneopterin 3'-triphosphate in the cytosol. GTP 7,8-8,9-dihydrolase (EC 3.5.4.16), no gene assigned.

hydrogen oxidation II (aerobic, NAD)
- NADH + H+ -> NAD + H2 in the cytosol. Hydrogen:NAD+ oxidoreductase (EC 1.12.1.2, 1.12.1.5), no gene assigned.

Starch and sucrose metabolism
- D-Glucose + D-glucose-6-phosphate -> H2O + Trehalose 6-phosphate in the cytosol. alpha,alpha-Trehalose-6-phosphate phosphoglucohydrolase (EC 3.2.1.122, 3.2.1.93), no gene assigned.
- 2 D-Glucose -> H2O + Maltose in the cytosol. maltose glucohydrolase (EC 3.2.1.20), no gene assigned.

Glyoxylate and dicarboxylate metabolism
- Isocitrate -> Succinate + Glyoxalate in the cytosol. isocitrate glyoxylate-lyase (succinate-forming) (EC 4.1.3.1), no gene assigned.
- NADH + CO2 + NH3 + 5-10-Methylenetetrahydrofolate -> NAD + Glycine + Tetrahydrofolate in the cytosol. glycine synthase (EC 1.4.4.2, 1.8.1.4, 2.1.2.10), no gene assigned.

Chloroalkane and chloroalkene degradation
- NADH + Formate + 2 H+ -> H2O + NAD + Formaldehyde in the cytosol. Formaldehyde:NAD+ oxidoreductase (EC 1.2.1.46), no gene assigned.
- CO2 + Acetaldehyde -> H+ + 3-Oxopropanoate in the cytosol. rxn04782 (EC 4.1.1.-), no gene assigned.

superpathway of purine nucleotides de novo biosynthesis II
- ATP + Formate + GAR -> ADP + Phosphate + H+ + N-Formyl-GAR in the cytosol. glycinamide ribonucleotide transformylase (EC 2.1.2.-), no gene assigned.

Lipids
- 12 NADPH + Acetyl-CoA + 17 H+ + 6 Malonyl-CoA -> 5 H2O + 12 NADP + 7 CoA + 6 CO2 + Myristic acid in the cytosol. b-ketoacyl synthetase (n-C14:0), no gene assigned.

Caffeine metabolism
- H2O + NADP + Formaldehyde + XAN -> NADPH + O2 + H+ + 1-Methylxanthine in the cytosol. rxn07760 (EC 1.13.12.-), no gene assigned.
- H2O + NADP + Formaldehyde + 1-Methylxanthine -> NADPH + O2 + H+ + Theophylline in the cytosol. rxn07766 (EC 1.13.12.-), no gene assigned.

Cell Envelope Biosynthesis
- ACP + tetradecenoate -> H2O + Tetradecenoyl-ACP in the cytosol. fatty-acyl-ACP hydrolase (EC 3.1.2.14), no gene assigned.

Synthesis and degradation of ketone bodies
- Succinate + Acetoacetyl-CoA -> Succinyl-CoA + Acetoacetate in the cytosol. succinyl-CoA:acetoacetate CoA-transferase (EC 2.8.3.5), no gene assigned.
- Acetyl-CoA + Acetoacetate -> HMG-CoA in the cytosol. (S)-3-hydroxy-3-methylglutaryl-CoA acetoacetate-lyase (acetyl-CoA-forming) (EC 4.1.3.4), no gene assigned.

D-Glutamine and D-glutamate metabolism
- ATP + L-Alanine + UDP-MurNAc -> ADP + Phosphate + H+ + UDP-N-acetylmuramoyl-L-alanine in the cytosol. UDP-N-acetylmuramate:L-alanine ligase (ADP-forming) (EC 6.3.2.8), no gene assigned.
- ATP + D-Glutamate + UDP-N-acetylmuramoyl-L-alanine -> ADP + Phosphate + H+ + UDP-N-acetylmuramoyl-L-alanyl-D-glutamate in the cytosol. UDP-N-acetylmuramoyl-L-alanine:D-glutamate ligase(ADP-forming) (EC 6.3.2.9), no gene assigned.

Citrate cycle (TCA cycle)
- L-Malate -> H2O + Fumarate in the cytosol. (S)-malate hydro-lyase (fumarate-forming) (EC 4.2.1.2), no gene assigned.
- ATP + Pyruvate + H2CO3 -> ADP + Phosphate + Oxaloacetate + H+ in the cytosol. Pyruvate:carbon-dioxide ligase (ADP-forming) (EC 6.4.1.1), no gene assigned.

1,2-propanediol biosynthesis from lactate (engineered)
- NADPH + H+ + Lactaldehyde -> NADP + 1,2-Propanediol in the cytosol. Propane-1,2-diol:NAD+ 1-oxidoreductase (EC 1.1.1.21), no gene assigned.

Tyrosine metabolism
- NH3 + 4-Coumarate -> L-Tyrosine in the cytosol. L-tyrosine ammonia-lyase (trans-p-hydroxycinnamate-forming) (EC 4.3.1.23, 4.3.1.25), no gene assigned.

D-Alanine metabolism
- ATP + 2 D-Alanine -> ADP + Phosphate + H+ + Ala-Ala in the cytosol. D-AlanineD-Alanine ligase (ADP-forming) (EC 6.3.2.4), no gene assigned.

superpathway of branched chain amino acid biosynthesis
- NADPH + H+ + 2-Aceto-2-hydroxybutanoate -> NADP + 2,3-Dihydroxy-3-methylvalerate in the cytosol. ketol-acid reductoisomerase (2-Acetolactate) (EC 1.1.1.86), no gene assigned.

Citric Acid Cycle
- Fumarate + 2-Demethylmenaquinol 8 -> Succinate + 2-Demethylmenaquinone 8 in the cytosol. fumarate reductase (EC 1.3.99.1), no gene assigned.

Toluene degradation
- H2O + NADP + p-Hydroxybenzaldehyde -> NADPH + 2 H+ + 4-Hydroxybenzoate in the cytosol. 4-Hydroxybenzaldehyde:NADP+ oxidoreductase (EC 1.2.1.7), no gene assigned.

Threonine and Lysine Metabolism
- NADPH + NH3 + 2 H+ + tetrahydrodipicolinate -> NADP + meso-2,6-Diaminopimelate in the cytosol. diaminopimelate dehydrogenase, no gene assigned.

trehalose biosynthesis I
- UDP + Trehalose 6-phosphate -> UDP-glucose + D-glucose-6-phosphate in the cytosol. UDPglucose:D-glucose-6-phosphate 1-alpha-D-glucosyltransferase (EC 2.4.1.15), no gene assigned.

Transport, extracellular
- 2 Phosphate [extracellular space] + D-mannose-6-phosphate [cytosol] -> 2 Phosphate [cytosol] + D-mannose-6-phosphate [extracellular space]. Mannose-6-phosphate transport via phosphate antiport, no gene assigned.
- Ca2+ [extracellular space] + H+ [cytosol] -> Ca2+ [cytosol] + H+ [extracellular space]. calcium transport in/out via proton antiporter (EC 2.A.19.-.-), no gene assigned.

Alternate Carbon Metabolism
- CO2 + 2 NH3 + Ureidoglycolate -> 2 H2O + 2 H+ + Allantoate in the cytosol. allantoate amidohydrolase (EC 3.5.3.9), no gene assigned.

UTP and CTP dephosphorylation II
- 2 Phosphate + 3 H+ + UMP -> 2 H2O + UTP in the cytosol. ATP diphosphohydrolase (phosphate-forming) (EC 3.6.1.5), no gene assigned.

Alanine and Aspartate Metabolism
- NH3 + Pyruvate + FADH2 -> H2O + FAD + H+ + D-Alanine in the cytosol. D-Amino acid dehydrogenase (EC 1.4.99.1), no gene assigned.

Lipid A-core biosynthesis (E. coli K-12)
- 3 H+ + kdo2-lipid a + ADP-L-glycero-D-manno-heptose -> ADP + heptosyl-kdo2-lipidA in the cytosol. heptosyltransferase I (LPS core synthesis) (EC 2.4.-.-), no gene assigned.
- ADP-L-glycero-D-manno-heptose + heptosyl-kdo2-lipidA -> ADP + heptosyl-heptosyl-kdo2-lipidA in the cytosol. heptosyltransferase II (LPS core synthesis) (EC 2.-.-.-), no gene assigned.

Valine, leucine, and isoleucine metabolism
- NADH + H+ + Dimethylacryloyl-CoA -> NAD + Isovaleryl-CoA in the cytosol. acyl-CoA dehydrogenase (isovaleryl-CoA) (EC 1.3.99.10), no gene assigned.
- NAD + 2-Isopropylmalate -> NADH + CO2 + 4MOP in the cytosol. 3-isopropylmalate dehydrogenase, no gene assigned.

L-malate degradation I
- CO2 + L-Lactate -> H+ + L-Malate in the cytosol. malolactic enzyme (EC 4.1.1.101), no gene assigned.

Sulfur metabolism
- NH3 + H+ + 2-Oxobutyrate + H2S -> H2O + Homocysteine in the cytosol. L-homocysteine hydrogen-sulfide-lyase (deaminating; 2-oxobutanoate-forming) (EC 4.4.1.2), no gene assigned.

Pyridoxine Metabolism
- 2 H2O + 0.5 O2 + NH3 + Pyridoxal -> 2 H2O2 + PM in the cytosol. pyridoxal oxidase, no gene assigned.

Ascorbate and aldarate metabolism
- Pyruvate + Glycolaldehyde -> 2-Dehydro-3-deoxy-L-pentonate in the cytosol. 2-dehydro-3-deoxy-L-pentonate glycolaldehyde-lyase (pyruvate-forming) (EC 4.1.2.18, 4.1.2.28), no gene assigned.
- 2-Dehydro-3-deoxy-L-pentonate -> H2O + 2,5-Dioxopentanoate in the cytosol. 2-Dehydro-3-deoxy-L-arabinonate hydro-lyase (EC 4.2.1.141, 4.2.1.43), no gene assigned.

beta-Alanine metabolism
- L-Alanine + 3-Oxopropanoate -> Pyruvate + beta-Alanine in the cytosol. L-Alanine:3-oxopropanoate aminotransferase (EC 2.6.1.18), no gene assigned.

L-lysine biosynthesis I
- Pyruvate + L-Aspartate4-semialdehyde -> 2 H2O + H+ + Dihydrodipicolinate in the cytosol. L-Aspartate-4-semialdehyde hydro-lyase (adding pyruvate and cyclizing) (EC 4.2.1.52), no gene assigned.

Biotin metabolism
- ATP + CoA + Pimelate -> PPi + AMP + H+ + Pimeloyl-CoA in the cytosol. 6-Carboxyhyxanoate:CoA ligase (AMP-forming) (EC 6.2.1.14), no gene assigned.

Nucleotides and nucleic acids
- CO2 + H2O2 + H+ + Allantoin -> 2 H2O + O2 + Urate in the cytosol. uricase (EC 1.7.3.3), no gene assigned.

Fatty Acid Metabolism
- 2 H2O + NADP + Octadecenoyl-CoA -> NADPH + O2 + 2 H+ + strcoa in the cytosol. stearoyl-CoA desaturase (n-C18:0CoA -> n-C18:1CoA), no gene assigned.

Nucleotide Salvage Pathway
- 2 Phosphate + 3 H+ + GMP -> 2 H2O + GTP in the cytosol. GTP diphosphohydrolase, no gene assigned.

Transport, Outer Membrane
- Cu2+ [extracellular space] + H+ [cytosol] -> Cu2+ [cytosol] + H+ [extracellular space]. copper transport out via proton antiport, no gene assigned.

superpathway of purines degradation in plants
- NH3 + Xanthosine -> H2O + H+ + Guanosine in the cytosol. Guanosine aminohydrolase (EC 3.5.4.15), no gene assigned.